Pathway: Vancomycin resistance - Limnoglobus roseus
KEGG pathway lrs01502
Organism: Limnoglobus roseus (Prokaryotes > Bacteria > Planctomycetota > Limnoglobus)
Genes are placed on KEGG's reference pathway by orthology. The organism may not use every step.
Class: Human Diseases > Drug resistance: antimicrobial

Vancomycin (VCM) is a glycopeptide antibiotic agent that inhibits the synthesis of peptidolgycan in the production of bacterial cell walls. It is active in most Gram-positive bacteria and acts by binding to the D-Ala-D-Ala C-terminus of pentapeptide, thus blocking the addition of subunits to the peptidoglycan backbone. The resistance to VCM was first described among enterococci in the late 1980s in Europe. Subsequently, vancomycin-resistant enteococci (VRE) have been observed in many countries. The genes encoding resistance are carried on plasmids that can tranfer themselves from cell to cell and on tranponsons that can jump from plamids to the chromosome. Up to now, at least six resistance operon types are characterized, namely VanA, VanB, VanC, VanD, VanE and VanG. The VanA and VanB operons are detected on plasmids or in the chromosome, whereas the rest are found in the chromosome. In addition, Streptomyces, which is non-pathogenic, non-glycopeptide-producing actinomycete, also shows high-level resistance to VCM. In Streptomyces, novel genes (vanK and vanJ) are characterized with no counterparts found in the resistance clusters of pathogenic bacteria. The expression of vancomycin resistance pathway is induced by the VanS-VanR two component system, and D-Ala-D-Lac or D-Ala-D-Ser dipsipeptides are formed in place of D-Ala-D-Ala dipeptide. Thus, VCM cannot bind to pentadepsipeptide[D-Lac] or pentadepsipeptide[D-Ser]. The D-Ala-D-Lac variation shows high levels of resistance to VCM, especially in VanA type, wheras the D-Ala-D-Ser variation shows low levels of resistance. The modified pepidoglycan can interact with cross-linking enzymes (PBPs), thus cell wall is successfully formed.

## Genes
* PX52LOC_03091: D-alanine--D-alanine ligase [K01921; EC 6.3.2.4]
* PX52LOC_02133: D-ala D-ala ligase domain protein [K01921; EC 6.3.2.4]
